# Protein translocation > endoplasmic reticulum

Organism: Dioscorea dumetorum
Source: MapMan bin assignment (PLAZA 5.0)

Protein translocation > endoplasmic reticulum > co-translational insertion system (29):
- DDU273G0227
- DDU801G0273
- DDU693G0713
- DDU879G0478
- DDU479G0268
- DDU775G0091
- DDU345G0006
- DDU506G0119
- DDU550G0544
- DDU500G0286
- DDU174G0006
- DDU788G0010
- DDU477G0328
- DDU477G0065
- DDU914G0091
- DDU893G0003
- DDU396G0002
- DDU695G0034
- DDU788G0017
- DDU845G0046
- DDU919G0013
- DDU666G0003
- DDU439G0024
- DDU879G0265
- DDU743G0229
- DDU852G0018
- DDU693G0456
- DDU613G0385
- DDU314G0100

Protein translocation > endoplasmic reticulum > GET post-translational insertion system (7):
- DDU445G0049
- DDU543G0006
- DDU681G0092
- DDU022G0027
- DDU689G0346
- DDU059G0240
- DDU367G0014

Identifier: 23.3
Parent bin: Protein translocation
Child terms with annotated genes: Protein translocation > endoplasmic reticulum > co-translational insertion system (29); Protein translocation > endoplasmic reticulum > GET post-translational insertion system (7)
